One subsystem of EMBL GEMs Arenibacter certesii DSM 19833, a genome-scale metabolic model of Arenibacter certesii DSM 19833: 3 reactions and 2 genes.
The model file names no subsystems; reactions are grouped by the subsystem or pathway that their identifiers have in BiGG, VMH, KEGG or MetaCyc, so a group may be only a fragment of its pathway.

1. Glycine C acetyltransferase  irreversible, EC 2.3.1.37
   L-2-Amino-3-oxobutanoate + CoA => Acetyl-CoA + Glycine  (cytosol)
   Genes: WP_026811881.1

2. L-allo-Threonine Aldolase, EC 4.1.2.5
   L-Allo-threonine => Acetaldehyde + Glycine  (cytosol)
   Genes: WP_026815349.1

3. Threonine aldolase, EC 4.1.2.5
   L-Threonine => Acetaldehyde + Glycine  (cytosol)
   Genes: WP_026815349.1

Subsystem: Glycine, serine, alanine, and threonine metabolism